Biosynthesis of vancomycin group antibiotics - Ammonifex degensii
KEGG pathway adg01055
Organism: Ammonifex degensii (Prokaryotes > Bacteria > Clostridia > Ammonifex)
Projected from a reference pathway through KEGG orthologs, so not all of it need apply to this organism.
Class: Metabolism > Metabolism of terpenoids and polyketides

## Reactions
* dTDP-glucose => dTDP-4-oxo-6-deoxy-D-glucose. dTDP-glucose <=> dTDP-4-oxo-6-deoxy-D-glucose + H2O (R06513, EC 4.2.1.46). Catalysed by dTDP-glucose 4,6-dehydratase: Adeg_0260.
* (S)-4-Hydroxymandelate => 4-Hydroxyphenylglyoxylate. (S)-4-Hydroxymandelate + Oxygen <=> 4-Hydroxyphenylglyoxylate + Hydrogen peroxide (R06633, EC 1.1.3.46). Catalysed by 4-hydroxymandelate oxidase: Adeg_1075.
